Organism: Magnusiomyces paraingens. Proteins placed by automatic annotation (unreviewed entries).

Sub-pathway: succinate from succinyl-CoA (ligase route)
Step 1 of 1: succinate--CoA ligase (ADP-forming) (EC 6.2.1.5). Genes: SAPINGB_P001696 (A0A5E8B775), SAPINGB_P002310 (A0A5E8BFC3)
  succinate + ATP + CoA = succinyl-CoA + ADP + phosphate [RHEA:17661]

Sub-pathway: fumarate from succinate (eukaryal route)
Step 1 of 1: succinate dehydrogenase (EC 1.3.5.1). Genes: SAPINGB_P003089 (A0A5E8BLP0), SAPINGB_P003758 (A0A5E8BYG3)
  a quinone + succinate = fumarate + a quinol [RHEA:40523]

Pathway: tricarboxylic acid cycle (carbohydrate metabolism) in Magnusiomyces paraingens.
